Pathway: Tryptophan metabolism - Panthera uncia (snow leopard)
KEGG pathway puc00380
Organism: Panthera uncia (snow leopard) (Eukaryotes > Animals > Mammals > Carnivora)
The steps and any description are KEGG's general ones. This genome's genes are matched to them by orthology.
Class: Metabolism > Amino acid metabolism

## Tryptophan metabolism, tryptophan => kynurenine => 2-aminomuconate (module M00038, complete in this genome)
(1) L-Tryptophan => L-Formylkynurenine. L-Tryptophan + Oxygen <=> L-Formylkynurenine (R00678, EC 1.13.11.11, 1.13.11.52). Catalysed by tryptophan 2,3-dioxygenase: TDO2 (125923775); indoleamine 2,3-dioxygenase: IDO1 (125923290), IDO2 (125923291).
(2) L-Formylkynurenine => L-Kynurenine. L-Formylkynurenine + H2O <=> Formate + L-Kynurenine (R01959, EC 3.5.1.9). Catalysed by arylformamidase: AFMID (125926305).
(3) L-Kynurenine => 3-Hydroxy-L-kynurenine. L-Kynurenine + Oxygen + NADPH + H+ <=> 3-Hydroxy-L-kynurenine + NADP+ + H2O (R01960, EC 1.14.13.9). Catalysed by kynurenine 3-monooxygenase: KMO (125926023).
(4) 3-Hydroxy-L-kynurenine => 3-Hydroxyanthranilate. 3-Hydroxy-L-kynurenine + H2O <=> 3-Hydroxyanthranilate + L-Alanine (R02668, EC 3.7.1.3). Catalysed by kynureninase: KYNU (125911643).
(5) 3-Hydroxyanthranilate => 2-Amino-3-carboxymuconate semialdehyde. 3-Hydroxyanthranilate + Oxygen <=> 2-Amino-3-carboxymuconate semialdehyde (R02665, EC 1.13.11.6). Catalysed by 3-hydroxyanthranilate 3,4-dioxygenase: HAAO (125936959).
(6) 2-Amino-3-carboxymuconate semialdehyde => 2-Aminomuconate semialdehyde. 2-Amino-3-carboxymuconate semialdehyde <=> 2-Aminomuconate semialdehyde + CO2 (R04323, EC 4.1.1.45). Catalysed by aminocarboxymuconate-semialdehyde decarboxylase: ACMSD (125911911).
(7) 2-Aminomuconate semialdehyde => 2-Aminomuconate. 2-Aminomuconate semialdehyde + NAD+ + H2O <=> 2-Aminomuconate + H+ + NADH (R03889, EC 1.2.1.32). Catalysed by aminomuconate-semialdehyde dehydrogenase: ALDH8A1 (125938926).

## Melatonin biosynthesis, animals, tryptophan => serotonin => melatonin (module M00037, complete in this genome)
(1) L-Tryptophan => 5-Hydroxy-L-tryptophan. Tetrahydrobiopterin + L-Tryptophan + Oxygen <=> 5-Hydroxy-L-tryptophan + Dihydrobiopterin + H2O (R01814, EC 1.14.16.4). Catalysed by tryptophan 5-monooxygenase: TPH1 (125913401), TPH2 (125919350).
(2) 5-Hydroxy-L-tryptophan => Serotonin. 5-Hydroxy-L-tryptophan <=> Serotonin + CO2 (R02701, EC 4.1.1.28). Catalysed by aromatic-L-amino-acid/L-tryptophan decarboxylase: DDC (125929774).
(3) Serotonin => N-Acetylserotonin. Acetyl-CoA + Serotonin <=> CoA + N-Acetylserotonin (R02911, EC 2.3.1.87). Catalysed by arylalkylamine N-acetyltransferase: AANAT (125926331).
(4) N-Acetylserotonin => Melatonin. S-Adenosyl-L-methionine + N-Acetylserotonin <=> S-Adenosyl-L-homocysteine + Melatonin (R03130, EC 2.1.1.4). Catalysed by acetylserotonin O-methyltransferase: ASMT (125931445).

## Further reactions
L-Tryptophan => Tryptamine. L-Tryptophan <=> Tryptamine + CO2 (R00685, EC 4.1.1.105, 4.1.1.28). Catalysed by aromatic-L-amino-acid/L-tryptophan decarboxylase: DDC.
3-Hydroxyanthranilate => Cinnavalininate. 2 3-Hydroxyanthranilate + 4 Oxygen <=> Cinnavalininate + 2 Superoxide + 2 Hydrogen peroxide + 2 H+ (R02670, EC 1.11.1.6). Catalysed by catalase: CAT (125934840).
Indole-3-acetaldehyde => Indole-3-acetate. Indole-3-acetaldehyde + NAD+ + H2O <=> Indole-3-acetate + NADH + H+ (R02678, EC 1.2.1.3). Catalysed by aldehyde dehydrogenase (NAD+): ALDH2 (125914560), ALDH16A1 (125915188), ALDH1B1 (125919973), ALDH3A2 (125927567); aldehyde dehydrogenase family 9 member A1: ALDH9A1 (125925933); aldehyde dehydrogenase family 7 member A1: ALDH7A1 (125934846).
L-Tryptophan => Indolepyruvate. L-Tryptophan + H2O + Oxygen <=> Indolepyruvate + Ammonia + Hydrogen peroxide (R00677, EC 1.4.3.2). Catalysed by L-amino-acid oxidase: 125913687, IL4I1 (125915931).
L-Formylkynurenine => Formylanthranilate. L-Formylkynurenine + H2O <=> Formylanthranilate + L-Alanine (R03936, EC 3.7.1.3). Catalysed by kynureninase: KYNU.
Formylanthranilate => Anthranilate. Formylanthranilate + H2O <=> Formate + Anthranilate (R00988, EC 3.5.1.9). Catalysed by arylformamidase: AFMID.
L-Kynurenine => Anthranilate. L-Kynurenine + H2O <=> Anthranilate + L-Alanine (R00987, EC 3.7.1.3). Catalysed by kynureninase: KYNU.
L-Kynurenine => 4-(2-Aminophenyl)-2,4-dioxobutanoate. L-Kynurenine + 2-Oxoglutarate <=> 4-(2-Aminophenyl)-2,4-dioxobutanoate + L-Glutamate (R01956, EC 2.6.1.7). Catalysed by kynurenine---oxoglutarate transaminase / cysteine-S-conjugate beta-lyase / glutamine---phenylpyruvate transaminase: KYAT3 (125912430), KYAT1 (125922124); kynurenine/2-aminoadipate aminotransferase: AADAT (125923204).
3-Hydroxy-L-kynurenine => 4-(2-Amino-3-hydroxyphenyl)-2,4-dioxobutanoate. 3-Hydroxy-L-kynurenine + 2-Oxoglutarate <=> 4-(2-Amino-3-hydroxyphenyl)-2,4-dioxobutanoate + L-Glutamate (R04171, EC 2.6.1.7). Catalysed by kynurenine---oxoglutarate transaminase / cysteine-S-conjugate beta-lyase / glutamine---phenylpyruvate transaminase: KYAT3, KYAT1; kynurenine/2-aminoadipate aminotransferase: AADAT.
3-Hydroxykynurenamine => 4,8-Dihydroxyquinoline. 3-Hydroxykynurenamine + Oxygen <=> 4,8-Dihydroxyquinoline + Ammonia + Hydrogen peroxide (R04907, EC 1.4.3.4). Catalysed by monoamine oxidase: MAOA (125931631), MAOB (125931632).
2-Oxoadipate => Glutaryl-CoA. 2-Oxoadipate + CoA + NAD+ <=> Glutaryl-CoA + CO2 + NADH + H+ (R01933, EC 1.2.1.-). Catalysed by dihydrolipoyl dehydrogenase: DLD (125929829); 2-oxoglutarate dehydrogenase E2 component (dihydrolipoamide succinyltransferase): DLST (125909345); 2-oxoadipate dehydrogenase E1 component: DHTKD1 (125919977).
Glutaryl-CoA => Crotonoyl-CoA. Glutaryl-CoA + Electron-transferring flavoprotein <=> Crotonoyl-CoA + Reduced electron-transferring flavoprotein + CO2 (R02488, EC 1.3.8.6). Catalysed by glutaryl-CoA dehydrogenase: GCDH (125929048).
Crotonoyl-CoA => (S)-3-Hydroxybutanoyl-CoA. (S)-3-Hydroxybutanoyl-CoA <=> Crotonoyl-CoA + H2O (R03026, EC 4.2.1.17). Catalysed by enoyl-CoA hydratase: ECHS1 (125933076); enoyl-CoA hydratase / 3-hydroxyacyl-CoA dehydrogenase / 3,2-trans-enoyl-CoA isomerase: EHHADH (125921106); enoyl-CoA hydratase / long-chain 3-hydroxyacyl-CoA dehydrogenase: HADHA (125937320).
(S)-3-Hydroxybutanoyl-CoA => Acetoacetyl-CoA. (S)-3-Hydroxybutanoyl-CoA + NAD+ <=> Acetoacetyl-CoA + NADH + H+ (R01975, EC 1.1.1.35). Catalysed by 3-hydroxyacyl-CoA dehydrogenase: HADH (125923003); enoyl-CoA hydratase / 3-hydroxyacyl-CoA dehydrogenase / 3,2-trans-enoyl-CoA isomerase: EHHADH.
Acetoacetyl-CoA => Acetyl-CoA. 2 Acetyl-CoA <=> CoA + Acetoacetyl-CoA (R00238, EC 2.3.1.9). Catalysed by acetyl-CoA C-acetyltransferase: ACAT1 (125910288), ACAT2 (125939023).
5-Hydroxy-L-tryptophan => 5-Hydroxy-N-formylkynurenine. 5-Hydroxy-L-tryptophan + Oxygen <=> 5-Hydroxy-N-formylkynurenine (R02702, EC 1.13.11.52). Catalysed by indoleamine 2,3-dioxygenase: IDO1, IDO2.
5-Hydroxy-N-formylkynurenine => 5-Hydroxykynurenine. 5-Hydroxy-N-formylkynurenine + H2O <=> 5-Hydroxykynurenine + Formate (R04911, EC 3.5.1.9). Catalysed by arylformamidase: AFMID.
5-Hydroxykynurenine => 5-Hydroxykynurenamine. 5-Hydroxykynurenamine + CO2 <=> 5-Hydroxykynurenine (R04909, EC 4.1.1.28). Catalysed by aromatic-L-amino-acid/L-tryptophan decarboxylase: DDC.
5-Hydroxykynurenamine => 4,6-Dihydroxyquinoline. 5-Hydroxykynurenamine + H2O + Oxygen <=> 4,6-Dihydroxyquinoline + Ammonia + Hydrogen peroxide + H2O (R04908, EC 1.4.3.4). Catalysed by monoamine oxidase: MAOA, MAOB.
Serotonin => 5-Hydroxyindoleacetaldehyde. Serotonin + H2O + Oxygen <=> 5-Hydroxyindoleacetaldehyde + Ammonia + Hydrogen peroxide (R02908, EC 1.4.3.4). Catalysed by monoamine oxidase: MAOA, MAOB.
5-Hydroxyindoleacetaldehyde => 5-Hydroxyindoleacetate. 5-Hydroxyindoleacetaldehyde + NAD+ + H2O <=> 5-Hydroxyindoleacetate + H+ + NADH (R04903, EC 1.2.1.3). Catalysed by aldehyde dehydrogenase (NAD+): ALDH2, ALDH16A1, ALDH1B1, ALDH3A2; aldehyde dehydrogenase family 9 member A1: ALDH9A1; aldehyde dehydrogenase family 7 member A1: ALDH7A1.
5-Hydroxyindoleacetate => 5-Methoxyindoleacetate. S-Adenosyl-L-methionine + 5-Hydroxyindoleacetate <=> S-Adenosyl-L-homocysteine + 5-Methoxyindoleacetate (R04905, EC 2.1.1.4). Catalysed by acetylserotonin O-methyltransferase: ASMT.
5-Hydroxyindoleacetaldehyde => 5-Hydroxyindoleacetate. 5-Hydroxyindoleacetaldehyde + Oxygen + H2O <=> 5-Hydroxyindoleacetate + Hydrogen peroxide (R04904, EC 1.2.3.1). Catalysed by aldehyde oxidase: 125911786.
Serotonin => Formyl-5-hydroxykynurenamine. Serotonin + Oxygen <=> Formyl-5-hydroxykynurenamine (R02909, EC 1.13.11.52). Catalysed by indoleamine 2,3-dioxygenase: IDO1, IDO2.
Melatonin => Formyl-N-acetyl-5-methoxykynurenamine. Melatonin + Oxygen <=> Formyl-N-acetyl-5-methoxykynurenamine (R03628, EC 1.13.11.52). Catalysed by indoleamine 2,3-dioxygenase: IDO1, IDO2.
Melatonin => 6-Hydroxymelatonin. Melatonin + [Reduced NADPH---hemoprotein reductase] + Oxygen <=> 6-Hydroxymelatonin + [Oxidized NADPH---hemoprotein reductase] + H2O (R03629, EC 1.14.14.1). Catalysed by cytochrome P450 family 1 subfamily A1: 125910157; cytochrome P450 family 1 subfamily A2: 125910173; cytochrome P450 family 1 subfamily B1: 125937522.
Tryptamine => Indole-3-acetaldehyde. Tryptamine + H2O + Oxygen <=> Indole-3-acetaldehyde + Ammonia + Hydrogen peroxide (R02173, EC 1.4.3.22, 1.4.3.4). Catalysed by monoamine oxidase: MAOA, MAOB; diamine oxidase: AOC1 (125931025).

## Compounds on the reference map, across all species
Acetyl-CoA; L-Tryptophan; Anthranilate; 2-Oxoadipate; L-Kynurenine; Indolepyruvate; Acetoacetyl-CoA; Tryptamine; Indole; Glutaryl-CoA; 3-Hydroxyanthranilate; Indole-3-acetaldehyde; 5-Hydroxy-L-tryptophan; Serotonin; Crotonoyl-CoA; Indole-3-acetate; Indole-3-ethanol; N-Acetylserotonin; 7,8-Dihydroxykynurenate; (S)-3-Hydroxybutanoyl-CoA; 7,8-Dihydro-7,8-dihydroxykynurenate; 4-(2-Aminophenyl)-2,4-dioxobutanoate; Melatonin; 4-Hydroxy-2-quinolinecarboxylic acid; 2-Aminophenol; 2-Aminophenoxazin-3-one; N-Acetylisatin; 2-Aminomuconate; N-Acetylindoxyl; Xanthurenic acid; (Indol-3-yl)acetamide; L-Formylkynurenine; 2,3-Dihydroxyindole; Indole-3-acetaldehyde oxime; 3-Indoleacetonitrile; 3-Hydroxy-L-kynurenine; (Indol-3-yl)glycolaldehyde; gamma-Oxalocrotonate; 2-Formylaminobenzaldehyde; Quinolinate; 2-Aminomuconate semialdehyde; 2-Amino-3-carboxymuconate semialdehyde; 5-Hydroxyindoleacetaldehyde; 5-Hydroxyindoleacetate; 3-Hydroxykynurenamine; 4,8-Dihydroxyquinoline; 5-Hydroxykynurenamine; 4,6-Dihydroxyquinoline; Cinnavalininate; 5-(3'-Carboxy-3'-oxopropenyl)-4,6-dihydroxypicolinate; Formyl-N-acetyl-5-methoxykynurenamine; 6-Hydroxymelatonin; 3-Methylindolepyruvate; 4-(2-Amino-3-hydroxyphenyl)-2,4-dioxobutanoate; 5-Hydroxyindolepyruvate; Formyl-5-hydroxykynurenamine; 5-Hydroxy-N-formylkynurenine; 5-Hydroxykynurenine; 4-(2-Amino-5-hydroxyphenyl)-2,4-dioxobutanoate; Formylanthranilate; 5-(2'-Formylethyl)-4,6-dihydroxypicolinate; 5-(2'-Carboxyethyl)-4,6-dihydroxypicolinate; 5-(3'-Carboxy-3'-oxopropyl)-4,6-dihydroxypicolinate; Indoxyl; 5-Methoxytryptamine; 5-Methoxyindoleacetate; 6-Hydroxykynurenate; 8-Methoxykynurenate; 3-Methoxyanthranilate; 5-Hydroxyindoleacetylglycine; 3-Methyldioxyindole; 2-Formaminobenzoylacetate; Glucobrassicin; N-Methylserotonin; N-Methyltryptamine; Skatole; Picolinic acid; Indolylmethylthiohydroximate; Indolylmethyl-desulfoglucosinolate; S-(Indolylmethylthiohydroximoyl)-L-cysteine; N-Hydroxyl-tryptamine; (R)-(Indol-3-yl)lactate; 2-Oxoindole-3-acetate; Didemethylasterriquinone D

## Modules complete in this genome
Melatonin biosynthesis, animals, tryptophan => serotonin => melatonin (M00037)
Tryptophan metabolism, tryptophan => kynurenine => 2-aminomuconate (M00038)
NAD biosynthesis, tryptophan => quinolinate => NAD (M00912)

## Related pathways
Glycolysis / Gluconeogenesis; Phenylalanine, tyrosine and tryptophan biosynthesis; Nicotinate and nicotinamide metabolism
